1,4-dihydroxy-2-naphthoate biosynthesis in Veillonella tobetsuensis

Class: Quinol/quinone metabolism. Proteins placed by automatic annotation (unreviewed entries).

Sub-pathway: 1,4-dihydroxy-2-naphthoate from chorismate
Step 2 of 7: 2-succinyl-5-enolpyruvyl-6-hydroxy-3-cyclohexene-1-carboxylic-acid synthase (EC 2.2.1.9). Genes: menD (PAGU1579_08620, A0A480B655)
  isochorismate + 2-oxoglutarate + H(+) = 5-enolpyruvoyl-6-hydroxy-2-succinyl-cyclohex-3-ene-1-carboxylate + CO2 [RHEA:25593]
Step 3 of 7: 2-succinyl-6-hydroxy-2,4-cyclohexadiene-1-carboxylate synthase (EC 4.2.99.20). Genes: menH (PAGU1579_08630, A0A480B6L8)
  5-enolpyruvoyl-6-hydroxy-2-succinyl-cyclohex-3-ene-1-carboxylate = (1R,6R)-6-hydroxy-2-succinyl-cyclohexa-2,4-diene-1-carboxylate + pyruvate [RHEA:25597]
Step 5 of 7: o-succinylbenzoate--CoA ligase (EC 6.2.1.26). Genes: menE (PAGU1579_08650, A0A480B6W5)
  2-succinylbenzoate + ATP + CoA = 2-succinylbenzoyl-CoA + AMP + diphosphate [RHEA:17009]
Step 6 of 7: 1,4-dihydroxy-2-naphthoyl-CoA synthase (EC 4.1.3.36). Genes: menB (PAGU1579_08640, A0A480BAY1)
  2-succinylbenzoyl-CoA + H(+) = 1,4-dihydroxy-2-naphthoyl-CoA + H2O [RHEA:26562]

Not placed at a step:
Other members. Genes: yhdB (PAGU1579_08660, A0A480BA35)
